Organism: Rickettsia asembonensis. Proteins placed by automatic annotation (unreviewed entries).

Member: enoyl-[acyl-carrier-protein] reductase (NADH) (EC 1.3.1.9). Genes: SB78_06535 (A0A0C2LY10)
  a 2,3-saturated acyl-[ACP] + NAD(+) = a (2E)-enoyl-[ACP] + NADH + H(+) [RHEA:10240]
Member: beta-ketoacyl-[acyl-carrier-protein] synthase III (EC 2.3.1.180). Genes: fabH (SB78_05880, A0A0C2LYI0)
  malonyl-[ACP] + acetyl-CoA + H(+) = 3-oxobutanoyl-[ACP] + CO2 + CoA [RHEA:12080]
Member: 3-oxoacyl-[acyl-carrier-protein] reductase (EC 1.1.1.100). Genes: SB78_05955 (A0A0C2MMN7)
  a (3R)-hydroxyacyl-[ACP] + NADP(+) = a 3-oxoacyl-[ACP] + NADPH + H(+) [RHEA:17397]
Member: beta-ketoacyl-[acyl-carrier-protein] synthase I (EC 2.3.1.41); beta-ketoacyl-[acyl-carrier-protein] synthase II (EC 2.3.1.179). Genes: SB78_05945 (A0A0C2QX98)
  a fatty acyl-[ACP] + malonyl-[ACP] + H(+) = a 3-oxoacyl-[ACP] + holo-[ACP] + CO2 [RHEA:22836]
  (9Z)-hexadecenoyl-[ACP] + malonyl-[ACP] + H(+) = 3-oxo-(11Z)-octadecenoyl-[ACP] + holo-[ACP] + CO2 [RHEA:55040]
Other members. Genes: acpP (SB78_05950, A0A0C2RCC0)

Pathway: fatty acid biosynthesis (lipid metabolism) in Rickettsia asembonensis.
